# Coenzyme metabolism > chlorophyll metabolism > chlorophyll biosynthesis > de novo phytyl-diphosphate biosynthesis > geranylgeranyl reductase (CHLP)

Organism: Musa acuminata
Source: MapMan bin assignment (PLAZA 5.0)

Genes assigned to this bin (2):
- Ma06_g33840
- Ma08_g24890

Identifier: 7.13.1.8.1
Parent bin: Coenzyme metabolism > chlorophyll metabolism > chlorophyll biosynthesis > de novo phytyl-diphosphate biosynthesis
